L-isoleucine biosynthesis in Saliniradius amylolyticus

Class: Amino-acid biosynthesis. Proteins placed by automatic annotation (unreviewed entries).

Sub-pathway: 2-oxobutanoate from L-threonine
Step 1 of 1: threonine ammonia-lyase (EC 4.3.1.19). Genes: ilvA (HMF8227_02956, A0A2S2E6X5)
  L-threonine = 2-oxobutanoate + NH4(+) [RHEA:22108]

Sub-pathway: L-isoleucine from 2-oxobutanoate
Step 1 of 4: acetolactate synthase (EC 2.2.1.6). Genes: ilvH (HMF8227_02789, A0A2S2E6G7), ilvB (HMF8227_02788, A0A2S2E8H1)
  2 pyruvate + H(+) = (2S)-2-acetolactate + CO2 [RHEA:25249]
Step 2 of 4: ketol-acid reductoisomerase (NADP(+)) (EC 1.1.1.86); ketol-acid reductoisomerase [NAD(P)(+)] (EC 1.1.1.383). Genes: ilvC (HMF8227_02962, A0A2S2E870)
  (2R)-2,3-dihydroxy-3-methylbutanoate + NADP(+) = (2S)-2-acetolactate + NADPH + H(+) [RHEA:22068]
  (2R,3R)-2,3-dihydroxy-3-methylpentanoate + NADP(+) = (S)-2-ethyl-2-hydroxy-3-oxobutanoate + NADPH + H(+) [RHEA:13493]
Step 3 of 4: dihydroxy-acid dehydratase (EC 4.2.1.9). Genes: ilvD (HMF8227_02957, A0A2S2E6Z0)
  (2R)-2,3-dihydroxy-3-methylbutanoate = 3-methyl-2-oxobutanoate + H2O [RHEA:24809]
  (2R,3R)-2,3-dihydroxy-3-methylpentanoate = (S)-3-methyl-2-oxopentanoate + H2O [RHEA:27694]
Step 4 of 4: branched-chain-amino-acid transaminase (EC 2.6.1.42). Genes: ilvE (HMF8227_02857, A0A2S2E6M0)
  L-isoleucine + 2-oxoglutarate = (S)-3-methyl-2-oxopentanoate + L-glutamate [RHEA:24801]
  L-valine + 2-oxoglutarate = 3-methyl-2-oxobutanoate + L-glutamate [RHEA:24813]
  L-leucine + 2-oxoglutarate = 4-methyl-2-oxopentanoate + L-glutamate [RHEA:18321]
